Organism: Rattus norvegicus (translated from human by orthology)

Regulation collected from pathway and interaction resources:
Binding partners, no direction known: A0JPM8 [HPRD, SPIKE; PMID 16713569]; Lamb1 [HPRD, SPIKE; PMID 16713569]; Mdfi [HPRD, SPIKE; PMID 16713569]; Ppp2r3a [HPRD, SPIKE; PMID 16713569]

Target: A6HUY7
Identifier: A6HUY7